Reactions with no subsystem in Listeria fleischmannii subsp coloradonensis TTU M1 001
Subsystem of EMBL GEMs Listeria fleischmannii subsp coloradonensis TTU M1 001, a genome-scale metabolic model of Listeria fleischmannii subsp coloradonensis TTU M1 001. It holds 14 reactions and 7 genes.

1. 3 hydroxyacyl CoA dehydratase  3 hydroxydodecanoyl CoA (ECOAH5_2)
   (S)-3-Hydroxydodecanoyl-CoA ⇌ H2O + Trans Dodec 2 enoyl CoA  (cytosol)
   Genes: WP_007547014.1

2. NAD(P)H-flavin oxidoreductase (FLDO), EC 1.5.1.39
   Reduced FMN + NADP+ → FMN + H+ + NADPH  (cytosol)

3. 3 hydroxyacyl CoA dehydrogenase  acetoacetyl CoA (HACD1_2)
   Acetoacetyl-CoA + H+ + NADH ⇌ NAD+ + S 3 Hydroxybutyryl CoA  (cytosol)

4. 3 hydroxyacyl CoA dehydratase  3 hydroxybutanoyl CoA (ECOAH1_2)
   S 3 Hydroxybutyryl CoA ⇌ Crotonoyl-CoA + H2O  (cytosol)
   Genes: WP_007547014.1

5. Hydroxymethylglutaryl CoA synthase (ir) (HMGCOASi), EC 2.3.3.10
   Acetoacetyl-CoA + Acetyl-CoA + H2O → CoA + H+ + Hydroxymethylglutaryl CoA  (cytosol)

6. Hydroxymethylglutaryl CoA reductase (ir) (HMGCOARi), EC 1.1.1.34
   2 H+ + 2 NADPH + Hydroxymethylglutaryl CoA → CoA + 2 NADP+ + R Mevalonate  (cytosol)
   Genes: WP_007547016.1

7. IMP cyclohydrolase (ICH), EC 3.5.4.10
   5-Formamido-1-(5-phospho-D-ribosyl)imidazole-4-carboxamide → H2O + IMP  (cytosol)
   Genes: WP_007547040.1

8. Acetohydroxy acid isomeroreductase (KARA1i), EC 1.1.1.86
   (S)-2-Acetolactate + H+ + NADPH → (R)-2,3-Dihydroxy-3-methylbutanoate + NADP+  (cytosol)
   Genes: WP_007545993.1

9. Methylmalonate semialdehyde dehydrogenase (MMSAD1_1)
   CoA + NAD+ + 2R 2 Methyl 3 oxopropanoate → CO2 + NADH + Propanoyl-CoA  (cytosol)
   Genes: WP_007546739.1

10. Phosphoglycerate mutase (PGM_1), EC 5.4.2.12
   3-Phospho-D-glycerate ⇌ D-Glycerate 2-phosphate  (cytosol)
   Genes: WP_007546093.1

11. SCYSSL (SCYSSL_1)
   2 Reduced glutathione + S-Sulfo-L-cysteine ⇌ L-Cysteine + Oxidized glutathione + H+ + Sulfite  (cytosol)

12. O succinylhomoserine lyase  L cysteine (SHSL1_1)
   L-Cysteine + O-Succinyl-L-homoserine → H+ + Succinate + L Cystathionine  (cytosol)
   Genes: WP_007547098.1

13. Cystathionine g lyase (CYSTGL_1)
   H2O + L Cystathionine → 2-Oxobutanoate + L-Cysteine + Ammonium  (cytosol)

14. Biomass reaction (Growth)
   0.000215957 10-Formyltetrahydrofolate + 0.497466 L-Alanine + 0.000215957 S-Adenosyl-L-methionine + 0.286451 L-Arginine + 0.233442 L-Asparagine + 0.233442 L-Aspartate + 52.4155 ATP + 0.00504062 Calcium + 0.00504062 Chloride + 0.000557809 CoA + 9.68419e-05 Co2+ + 0.129292 CTP + 0.000686609 Cu2+ + 0.0886878 L-Cysteine + 0.0253397 DATP + 0.0261638 DCTP + 0.0261638 DGTP + 0.0253397 DTTP + 0.000215957 FAD + 0.00650293 Fe2+ + 0.00756142 Fe3+ + 0.254849 L-Glutamine + 0.254849 L-Glutamate + 0.59329 Glycine + 0.208303 GTP + 47.0666 H2O + 0.0917461 L-Histidine + 0.281354 L-Isoleucine + 0.189029 Potassium + 0.436303 L-Leucine + 0.332324 L-Lysine + 0.148832 L-Methionine + 0.00840103 Magnesium + 0.000215957 5,10-Methylenetetrahydrofolate + 0.000669178 Mn2+ + 9.68419e-05 Menaquinol 8 + 0.00177318 NAD+ + 0.000432883 NADP+ + 0.179414 L-Phenylalanine + 0.214074 L-Proline + 0.000215957 Pyridoxal 5'-phosphate + 0.000215957 Riboflavin + 0.208977 L-Serine + 0.004201 Sulfate + 0.000215957 5,6,7,8-Tetrahydrofolate + 0.000215957 Thiamine diphosphate + 0.245675 L-Threonine + 0.0550478 L-Tryptophan + 0.133541 L-Tyrosine + 0.0968419 Undecaprenyl-diphospho-N-acetylmuramoyl-(N-acetylglucosamine)-L-ala-D-glu-meso-2,6-diaminopimeloyl-D-ala-D-ala + 0.139553 UTP + 0.409798 L-Valine + 0.000330231 Zinc → 52.2462 ADP + 52.2462 H+ + 52.242 Phosphate + 0.749462 Diphosphate  (cytosol)